# Fumarate hydratase, mitochondrial (Probable fumarate hydratase, mitochondrial, fum-1, UniProt O17214)

Organism: Caenorhabditis elegans
EC: 4.2.1.2
Copies in the complex: 4

## Reactions catalysed
L-Malic acid <=> Fumaric acid + Water
L-Malic acid <= Fumaric acid + Water